Regulon: Vang11g13040 targets
Species: Vigna angularis
Database: PlantRegMap
Method: promoter motif matches that lie in conserved elements or pass the FunTFBS conservation filter

Targets with a functional binding site (FunTFBS) (26):
Vang0002ss01220, Vang0002ss01800, Vang0010ss01510, Vang0021ss01060, Vang0021ss01190, Vang0021ss02100, Vang0045ss01260, Vang0069ss01200, Vang0084s00490, Vang01g00170, Vang01g01390, Vang01g17660, Vang01g18880, Vang02g04350, Vang02g10450, Vang0335s00170, Vang03g01000, Vang06g11220, Vang06g18460, Vang06g22960, Vang06g24930, Vang06g24980, Vang07g01060, Vang0874s00030, Vang10g01210,
Vang10g04880

Targets with a motif in a conserved element (47):
Vang0010ss00340, Vang0010ss03180, Vang0021ss02820, Vang0022ss03240, Vang0032ss00880, Vang0057ss00680, Vang0071ss00420, Vang01g18290, Vang01g18350, Vang02g01380, Vang02g12920, Vang0333s00090, Vang03g00020, Vang03g02860, Vang03g03940, Vang03g04320, Vang03g04950, Vang03g06550, Vang03g06980, Vang03g10380, Vang03g12430, Vang0477s00030, Vang04g01790, Vang04g05890, Vang04g10540,
Vang04g17100, Vang05g01850, Vang05g07480, Vang05g08960, Vang06g01120, Vang06g14470, Vang06g15810, Vang06g19910, Vang0733s00060, Vang0775s00030, Vang07g02010, Vang07g06890, Vang08g04380, Vang10g00380, Vang10g01450, Vang10g06160, Vang11g01000, Vang11g04110, Vang11g06770, Vang11g09810, Vang11g13100, Vang11g13500
